Guanine degradation in Acetobacter syzygii

Class: Purine metabolism. Proteins placed by automatic annotation (unreviewed entries).

Sub-pathway: xanthine from guanine
Step 1 of 1: guanine deaminase (EC 3.5.4.3). Genes: B9K05_05290 (A0A270BRJ8)
  guanine + H2O + H(+) = xanthine + NH4(+) [RHEA:14665]
